Organism: Chitinophaga arvensicola. Proteins placed by automatic annotation (unreviewed entries).

Sub-pathway: (S)-tetrahydrodipicolinate from L-aspartate
Step 1 of 4: aspartate kinase (EC 2.7.2.4). Genes: SAMN04488122_2983 (A0A1I0RKE3), SAMN04488122_6369 (A0A1I0SCY0)
  L-aspartate + ATP = 4-phospho-L-aspartate + ADP [RHEA:23776]
Step 1 of 4: aspartate kinase (EC 2.7.2.4); homoserine dehydrogenase (EC 1.1.1.3). Genes: SAMN04488122_2970 (A0A1I0RK31)
  L-aspartate + ATP = 4-phospho-L-aspartate + ADP [RHEA:23776]
  L-homoserine + NAD(+) = L-aspartate 4-semialdehyde + NADH + H(+) [RHEA:15757]
  L-homoserine + NADP(+) = L-aspartate 4-semialdehyde + NADPH + H(+) [RHEA:15761]
Step 2 of 4: aspartate-semialdehyde dehydrogenase (EC 1.2.1.11). Genes: asd (SAMN04488122_0991, A0A1I0PUA3)
  L-aspartate 4-semialdehyde + phosphate + NADP(+) = 4-phospho-L-aspartate + NADPH + H(+) [RHEA:24284]
Step 3 of 4: 4-hydroxy-tetrahydrodipicolinate synthase (EC 4.3.3.7). Genes: dapA (SAMN04488122_1934, A0A1I0QYZ8)
  L-aspartate 4-semialdehyde + pyruvate = (2S,4S)-4-hydroxy-2,3,4,5-tetrahydrodipicolinate + H2O + H(+) [RHEA:34171]

Sub-pathway: DL-2,6-diaminopimelate from LL-2,6-diaminopimelate
Step 1 of 1: diaminopimelate epimerase (EC 5.1.1.7). Genes: dapF (SAMN04488122_4805, A0A1I0S8F4)
  (2S,6S)-2,6-diaminopimelate = meso-2,6-diaminopimelate [RHEA:15393]

Sub-pathway: L-lysine from DL-2,6-diaminopimelate
Step 1 of 1: diaminopimelate decarboxylase (EC 4.1.1.20). Genes: lysA (SAMN04488122_0015, A0A1I0N822)
  meso-2,6-diaminopimelate + H(+) = L-lysine + CO2 [RHEA:15101]

Pathway: L-lysine biosynthesis via DAP pathway (amino-acid biosynthesis) in Chitinophaga arvensicola.
